Tetrahydrofolate biosynthesis in Panicum hallii var. hallii

Class: Cofactor biosynthesis. Proteins placed by automatic annotation (unreviewed entries).

Sub-pathway: 2-amino-4-hydroxy-6-hydroxymethyl-7,8-dihydropteridine diphosphate from 7,8-dihydroneopterin triphosphate
Step 3 of 4: dihydroneopterin aldolase (EC 4.1.2.25). Genes: GQ55_6G286700 (A0A2T7DAN4), GQ55_2G355200 (A0A2T7EVW1)
  7,8-dihydroneopterin = 6-hydroxymethyl-7,8-dihydropterin + glycolaldehyde [RHEA:10540]

Sub-pathway: 4-aminobenzoate from chorismate
Step 1 of 2: aminodeoxychorismate synthase (EC 2.6.1.85). Genes: GQ55_4G026300 (A0A2T7DUJ4)
  chorismate + L-glutamine = 4-amino-4-deoxychorismate + L-glutamate [RHEA:11672]

Sub-pathway: 7,8-dihydrofolate from 2-amino-4-hydroxy-6-hydroxymethyl-7,8-dihydropteridine diphosphate and 4-aminobenzoate
Step 1 of 2: dihydropteroate synthase (EC 2.5.1.15); 2-amino-4-hydroxy-6-hydroxymethyldihydropteridine diphosphokinase (EC 2.7.6.3). Genes: GQ55_5G393800 (A0A2T7DN62), GQ55_2G434700 (A0A2T7EYL7)
  (7,8-dihydropterin-6-yl)methyl diphosphate + 4-aminobenzoate = 7,8-dihydropteroate + diphosphate [RHEA:19949]
  6-hydroxymethyl-7,8-dihydropterin + ATP = (7,8-dihydropterin-6-yl)methyl diphosphate + AMP + H(+) [RHEA:11412]

Sub-pathway: 5,6,7,8-tetrahydrofolate from 7,8-dihydrofolate
Step 1 of 1: dihydrofolate reductase (EC 1.5.1.3); thymidylate synthase (EC 2.1.1.45). Genes: GQ55_8G174400 (A0A2T7CNI9)
  (6S)-5,6,7,8-tetrahydrofolate + NADP(+) = 7,8-dihydrofolate + NADPH + H(+) [RHEA:15009]
  dUMP + (6R)-5,10-methylene-5,6,7,8-tetrahydrofolate = 7,8-dihydrofolate + dTMP [RHEA:12104]
